Organism: Xenopus tropicalis

Ligands in cell-cell communication lists:
1. kiss1: listed by ConnectomeDB2025; inferred from the human pair; PMID 11385580, 11457843, 12879005, 15665093, 24900254

Receptor: kiss1r